Organism: Candidatus Reidiella endopervernicosa, genome GCF_013343005.1 (Gammaproteobacteria); 7 of 16 orthologous groups of one pathway present.

- RpoA, DNA-directed RNA polymerase, alpha subunit/40 kD subunit (COG0202): HUE57_RS07265 (WP_078483975.1, 329 aa)
- RpoB, DNA-directed RNA polymerase, beta subunit/140 kD subunit (COG0085): HUE57_RS07105 (WP_078484657.1, 1358 aa)
- RpoC, DNA-directed RNA polymerase, beta' subunit/160 kD subunit (COG0086): HUE57_RS07110 (WP_078484658.1, 1403 aa)
- RpoD, DNA-directed RNA polymerase, sigma subunit (sigma70/sigma32) (COG0568): HUE57_RS00775 (WP_078484039.1, 613 aa), HUE57_RS05020 (WP_078482082.1, 285 aa), HUE57_RS12820 (WP_078482270.1, 339 aa)
- RpoE, DNA-directed RNA polymerase specialized sigma subunit, sigma24 family (COG1595): HUE57_RS12680 (WP_078482295.1, 191 aa)
- RpoN, DNA-directed RNA polymerase specialized sigma subunit, sigma54 homolog (COG1508): HUE57_RS07545 (WP_078483175.1, 487 aa)
- RpoZ, DNA-directed RNA polymerase, subunit K/omega (COG1758): HUE57_RS04915 (WP_078482065.1, 100 aa)
Not found in this genome: RpoE (COG3343), RpoEps (COG5503), RpoF (COG1460), FliA (COG1191), RPB5 (COG2012), RPB7 (COG1095), RPB9 (COG1594), RPB11 (COG1761), RPC10 (COG1996)

Pathway or system: RNA polymerase.
